Pathway: Endocytosis - Cryptococcus decagattii
KEGG pathway cdec04144
Organism: Cryptococcus decagattii (Eukaryotes > Fungi > Basidiomycetes > Tremellomycetes)
Genes are placed on KEGG's reference pathway by orthology. The organism may not use every step.
Class: Cellular Processes > Transport and catabolism

Interactions and regulation (reference wiring, genes placed by orthology)
  IAS62_003182 binds IAS62_005294.
  IAS62_003992 binds IAS62_006153.
  IAS62_001973 binds IAS62_006153 and IAS62_005632.
  IAS62_004360 binds IAS62_003821.

Genes
  IAS62_002050 (89988824): 1-phosphatidylinositol-4-phosphate 5-kinase [K00889; EC 2.7.1.68]
  IAS62_004580 (89991352): phospholipase D1/2 [K01115; EC 3.1.4.4]
  IAS62_005135 (89991905): phospholipase D1/2 [K01115; EC 3.1.4.4]
  IAS62_001286 (89988061): heat shock 70kDa protein 1/6/8 [K03283]
  IAS62_001310 (89988085): heat shock 70kDa protein 1/6/8 [K03283]
  IAS62_003394 (89990166): heat shock 70kDa protein 1/6/8 [K03283]
  IAS62_003738 (89990510): cell division control protein 42 [K04393]
  IAS62_006224 (89992993): cell division control protein 42 [K04393]
  IAS62_002836 (89989609): Ras homolog gene family, member A [K04513]
  IAS62_006658 (89993426): clathrin heavy chain [K04646]
  IAS62_003821 (89990593): signal transducing adaptor molecule [K04705]
  IAS62_003409 (89990181): actin related protein 2/3 complex, subunit 5 [K05754]
  IAS62_000393 (89987169): actin related protein 2/3 complex, subunit 4 [K05755]
  IAS62_005280 (89992050): actin related protein 2/3 complex, subunit 3 [K05756]
  IAS62_003824 (89990596): actin related protein 2/3 complex, subunit 1A/1B [K05757]
  IAS62_004289 (89991061): actin related protein 2/3 complex, subunit 2 [K05758]
  IAS62_004794 (89991565): Ras-related protein Rab-7A [K07897; EC 3.6.5.2]
  IAS62_001098 (89987873): Ras-related protein Rab-8A [K07901]
  IAS62_004544 (89991316): Ras-related protein Rab-11A [K07904]
  IAS62_002893 (89989666): ADP-ribosylation factor 1/2 [K07937]
  IAS62_000818 (89987594): ADP-ribosylation factor 6 [K07941]
  IAS62_002216 (89988990): F-actin-capping protein subunit alpha [K10364]
  IAS62_002150 (89988924): F-actin-capping protein subunit beta [K10365]
  IAS62_003124 (89989897): kinesin family member 5 (plus-end-directed kinesin ATPase) [K10396; EC 5.6.1.3]
  IAS62_006216 (89992985): E3 ubiquitin-protein ligase NEDD4 [K10591; EC 2.3.2.26]
  IAS62_000353 (89987129): endophilin-A [K11247]
  IAS62_002622 (89989395): AP-2 complex subunit alpha [K11824]
  IAS62_002177 (89988951): AP-2 complex subunit beta-1 [K11825]
  IAS62_003245 (89990018): AP-2 complex subunit mu-1 [K11826]
  IAS62_006345 (89993113): AP-2 complex subunit sigma-1 [K11827]
  IAS62_001675 (89988449): ubiquitin carboxyl-terminal hydrolase 8 [K11839; EC 3.4.19.12]
  IAS62_004360 (89991132): hepatocyte growth factor-regulated tyrosine kinase substrate [K12182]
  IAS62_001316 (89988091): ESCRT-I complex subunit TSG101 [K12183]
  IAS62_001759 (89988533): ESCRT-I complex subunit VPS28 [K12184]
  IAS62_004491 (89991263): ESCRT-I complex subunit VPS37 [K12185]
  IAS62_004003 (89990775): ESCRT-II complex subunit VPS22 [K12188]
  IAS62_005370 (89992140): ESCRT-II complex subunit VPS25 [K12189]
  IAS62_003446 (89990218): ESCRT-II complex subunit VPS36 [K12190]
  IAS62_005632 (89992402): charged multivesicular body protein 2A [K12191]
  IAS62_002015 (89988789): charged multivesicular body protein 3 [K12193]
  IAS62_000267 (89987043): charged multivesicular body protein 6 [K12195]
  IAS62_006153 (89992922): vacuolar protein-sorting-associated protein 4 [K12196]
  IAS62_001973 (89988747): charged multivesicular body protein 1 [K12197]
  IAS62_003992 (89990764): charged multivesicular body protein 5 [K12198]
  IAS62_005423 (89992193): programmed cell death 6-interacting protein [K12200]
  IAS62_000670 (89987446): epsin [K12471]
  IAS62_004406 (89991178): epsin [K12471]
  IAS62_004790 (89991561): epidermal growth factor receptor substrate 15 [K12472]
  IAS62_003182 (89989955): vacuolar protein sorting-associated protein 45 [K12479]
  IAS62_005294 (89992064): rabenosyn-5 [K12481]
  IAS62_001614 (89988388): stromal membrane-associated protein [K12486]
  IAS62_004260 (89991032): stromal membrane-associated protein [K12486]
  IAS62_000720 (89987496): ADP-ribosylation factor GTPase-activating protein 1 [K12492]
  IAS62_005998 (89992767): ADP-ribosylation factor GTPase-activating protein 2/3 [K12493]
  IAS62_005202 (89991972): PH and SEC7 domain-containing protein [K12494]
  IAS62_003366 (89990138): amphiphysin [K12562]
  IAS62_002547 (89989320): charged multivesicular body protein 7 [K15053]
  IAS62_002432 (89989205): actin-related protein 2 [K17260]
  IAS62_003998 (89990770): sorting nexin-3/12 [K17918]
  IAS62_001482 (89988257): sorting nexin-4 [K17919]
  IAS62_000415 (89987191): brefeldin A-inhibited guanine nucleotide-exchange protein [K18442]
  IAS62_001030 (89987805): Golgi-specific brefeldin A-resistance guanine nucleotide exchange factor 1 [K18443]
  IAS62_005185 (89991955): vacuolar protein sorting-associated protein 26A/B [K18466]
  IAS62_003544 (89990316): vacuolar protein sorting-associated protein 29 [K18467]
  IAS62_001213 (89987988): vacuolar protein sorting-associated protein 35 [K18468]
  IAS62_005208 (89991978): actin-related protein 3 [K18584]
  IAS62_003381 (89990153): spartin [K19366]
  IAS62_004710 (89991482): vacuolar protein sorting-associated protein IST1 [K19476]
  IAS62_003303 (89990076): neural Wiskott-Aldrich syndrome protein [K23612]
  IAS62_004223 (89990995): neural Wiskott-Aldrich syndrome protein [K23612]
  IAS62_005287 (89992057): neural Wiskott-Aldrich syndrome protein [K23612]
